Pathway: Phenylalanine, tyrosine and tryptophan biosynthesis - Acinetobacter johnsonii
KEGG pathway ajo00400
Organism: Acinetobacter johnsonii (Prokaryotes > Bacteria > other Gammaproteobacteria > Acinetobacter)
The steps and any description are KEGG's general ones. This genome's genes are matched to them by orthology.
Class: Metabolism > Amino acid metabolism

## Shikimate pathway, phosphoenolpyruvate + erythrose-4P => chorismate (module M00022, complete in this genome)
Step 1: Phosphoenolpyruvate + D-Erythrose 4-phosphate => 2-Dehydro-3-deoxy-D-arabino-heptonate 7-phosphate. Phosphoenolpyruvate + D-Erythrose 4-phosphate + H2O <=> 2-Dehydro-3-deoxy-D-arabino-heptonate 7-phosphate + Orthophosphate (R01826, EC 2.5.1.54). Catalysed by 3-deoxy-7-phosphoheptulonate synthase: RZ95_09100, RZ95_09690.
Step 2: 2-Dehydro-3-deoxy-D-arabino-heptonate 7-phosphate => 3-Dehydroquinate. 2-Dehydro-3-deoxy-D-arabino-heptonate 7-phosphate <=> 3-Dehydroquinate + Orthophosphate (R03083, EC 4.2.3.4). Catalysed by 3-dehydroquinate synthase: RZ95_01505.
Step 3: 3-Dehydroquinate <=> 3-Dehydroshikimate. 3-Dehydroquinate <=> 3-Dehydroshikimate + H2O (R03084, EC 4.2.1.10). Catalysed by 3-dehydroquinate dehydratase I: RZ95_12745; 3-dehydroquinate dehydratase II: RZ95_08950.
Step 4: 3-Dehydroshikimate <=> Shikimate. Shikimate + NADP+ <=> 3-Dehydroshikimate + NADPH + H+ (R02413, EC 1.1.1.25). Catalysed by shikimate dehydrogenase: RZ95_01820.
Step 5: Shikimate => Shikimate 3-phosphate. ATP + Shikimate <=> ADP + Shikimate 3-phosphate (R02412, EC 2.7.1.71). Catalysed by shikimate kinase: aroK (RZ95_01500).
Step 6: Shikimate 3-phosphate <=> 5-O-(1-Carboxyvinyl)-3-phosphoshikimate. Phosphoenolpyruvate + Shikimate 3-phosphate <=> Orthophosphate + 5-O-(1-Carboxyvinyl)-3-phosphoshikimate (R03460, EC 2.5.1.19). Catalysed by cyclohexadieny/prephenate dehydrogenase / 3-phosphoshikimate 1-carboxyvinyltransferase: RZ95_05265.
Step 7: 5-O-(1-Carboxyvinyl)-3-phosphoshikimate => Chorismate. 5-O-(1-Carboxyvinyl)-3-phosphoshikimate <=> Chorismate + Orthophosphate (R01714, EC 4.2.3.5). Catalysed by chorismate synthase: RZ95_08255.

## Tryptophan biosynthesis, chorismate => tryptophan (module M00023, complete in this genome)
Step 1: Chorismate => Anthranilate. Chorismate + Ammonia <=> Anthranilate + Pyruvate + H2O (R00985, EC 4.1.3.27). Catalysed by anthranilate synthase component I: RZ95_15630; anthranilate synthase component II: RZ95_04640. Alternatively: Chorismate + L-Glutamine <=> Anthranilate + Pyruvate + L-Glutamate (R00986, EC 4.1.3.27). Catalysed by anthranilate synthase component I: RZ95_15630; anthranilate synthase component II: RZ95_04640.
Step 2: Anthranilate <=> N-(5-Phospho-D-ribosyl)anthranilate. N-(5-Phospho-D-ribosyl)anthranilate + Diphosphate <=> Anthranilate + 5-Phospho-alpha-D-ribose 1-diphosphate (R01073, EC 2.4.2.18). Catalysed by anthranilate phosphoribosyltransferase: trpD (RZ95_04635).
Step 3: N-(5-Phospho-D-ribosyl)anthranilate <=> 1-(2-Carboxyphenylamino)-1-deoxy-D-ribulose 5-phosphate (R03509, EC 5.3.1.24). Catalysed by phosphoribosylanthranilate isomerase: RZ95_02925.
Step 4: 1-(2-Carboxyphenylamino)-1-deoxy-D-ribulose 5-phosphate <=> Indoleglycerol phosphate. 1-(2-Carboxyphenylamino)-1-deoxy-D-ribulose 5-phosphate <=> Indoleglycerol phosphate + CO2 + H2O (R03508, EC 4.1.1.48). Catalysed by indole-3-glycerol phosphate synthase: RZ95_04630.
Step 5: Indoleglycerol phosphate <=> L-Tryptophan. L-Serine + Indoleglycerol phosphate <=> L-Tryptophan + D-Glyceraldehyde 3-phosphate + H2O (R02722, EC 4.2.1.20). Catalysed by tryptophan synthase alpha chain: RZ95_02960, trpA (RZ95_13110); tryptophan synthase beta chain: RZ95_02930, RZ95_08135, RZ95_13115.

## Phenylalanine biosynthesis, chorismate => phenylpyruvate => phenylalanine (module M00024, complete in this genome)
Step 1: Chorismate <=> Prephenate (R01715, EC 5.4.99.5). Catalysed by chorismate mutase / prephenate dehydratase: RZ95_05255.
Step 2: Prephenate => Phenylpyruvate. Prephenate <=> Phenylpyruvate + H2O + CO2 (R01373, EC 4.2.1.51). Catalysed by chorismate mutase / prephenate dehydratase: RZ95_05255.
Step 3: Phenylpyruvate <=> L-Phenylalanine. L-Phenylalanine + 2-Oxoglutarate <=> Phenylpyruvate + L-Glutamate (R00694, EC 2.6.1.1, 2.6.1.57, 2.6.1.9). Catalysed by aspartate aminotransferase: RZ95_10650; histidinol-phosphate aminotransferase: RZ95_05260, RZ95_13690; aromatic-amino-acid transaminase: RZ95_12515.

## Tyrosine biosynthesis, chorismate => arogenate => tyrosine (module M00040, complete in this genome)
Step 1: Chorismate <=> Prephenate. Reaction R01715 (RZ95_05255), as in step 1 of module M00024.
Step 2: Prephenate => L-Arogenate. Oxaloacetate + L-Arogenate <=> L-Aspartate + Prephenate (R01731, EC 2.6.1.57). Catalysed by aromatic-amino-acid transaminase: RZ95_12515.
Step 3: L-Arogenate => L-Tyrosine. L-Arogenate + NAD+ <=> L-Tyrosine + CO2 + NADH + H+ (R00732, EC 1.3.1.43). Catalysed by cyclohexadieny/prephenate dehydrogenase / 3-phosphoshikimate 1-carboxyvinyltransferase: RZ95_05265.

## Tyrosine biosynthesis, chorismate => HPP => tyrosine (module M00025, partly present)
Step 1: Chorismate <=> Prephenate. Reaction R01715 (RZ95_05255), as in step 1 of module M00024.
Step 2: Prephenate <=> 3-(4-Hydroxyphenyl)pyruvate. Prephenate + NAD+ <=> 3-(4-Hydroxyphenyl)pyruvate + CO2 + NADH + H+ (R01728, EC 1.3.1.12). Catalysed by cyclohexadieny/prephenate dehydrogenase / 3-phosphoshikimate 1-carboxyvinyltransferase: RZ95_05265.
Step 3: 3-(4-Hydroxyphenyl)pyruvate <=> L-Tyrosine. L-Tyrosine + 2-Oxoglutarate <=> 3-(4-Hydroxyphenyl)pyruvate + L-Glutamate (R00734, EC 2.6.1.1, 2.6.1.57, 2.6.1.9). Catalysed by aspartate aminotransferase: RZ95_10650; histidinol-phosphate aminotransferase: RZ95_05260, RZ95_13690; aromatic-amino-acid transaminase: RZ95_12515.

## Further reactions
  L-Arogenate => L-Phenylalanine. L-Arogenate <=> L-Phenylalanine + H2O + CO2 (R00691, EC 4.2.1.51). Catalysed by chorismate mutase / prephenate dehydratase: RZ95_05255.
  3-Dehydroshikimate => 3,4-Dihydroxybenzoate. 3-Dehydroshikimate <=> 3,4-Dihydroxybenzoate + H2O (R01627, EC 4.2.1.118). Catalysed by 3-dehydroshikimate dehydratase: RZ95_12740.
  Shikimate <=> 3-Dehydroshikimate. Shikimate + PQQ <=> 3-Dehydroshikimate + PQQH2 (R02415, EC 1.1.5.8). Catalysed by quinate dehydrogenase (quinone): RZ95_12730.
  Indoleglycerol phosphate <=> Indole. Indoleglycerol phosphate <=> Indole + D-Glyceraldehyde 3-phosphate (R02340, EC 4.2.1.20). Catalysed by tryptophan synthase alpha chain: RZ95_02960, trpA; tryptophan synthase beta chain: RZ95_02930, RZ95_08135, RZ95_13115.
  Indole => L-Tryptophan. L-Serine + Indole <=> L-Tryptophan + H2O (R00674, EC 4.2.1.20). Catalysed by tryptophan synthase alpha chain: RZ95_02960, trpA; tryptophan synthase beta chain: RZ95_02930, RZ95_08135, RZ95_13115.
  Quinate <=> 3-Dehydroquinate. Quinate + PQQ <=> PQQH2 + 3-Dehydroquinate (R01873, EC 1.1.5.8). Catalysed by quinate dehydrogenase (quinone): RZ95_12730.

## Modules complete in this genome
  Shikimate pathway, phosphoenolpyruvate + erythrose-4P => chorismate (M00022)
  Tryptophan biosynthesis, chorismate => tryptophan (M00023)
  Phenylalanine biosynthesis, chorismate => phenylpyruvate => phenylalanine (M00024)
  Tyrosine biosynthesis, chorismate => arogenate => tyrosine (M00040)
